Organism: Polynucleobacter kasalickyi. Proteins placed by automatic annotation (unreviewed entries).

Sub-pathway: glutaryl-CoA from L-lysine
Step 6 of 6: dihydrolipoyllysine-residue succinyltransferase (EC 2.3.1.61). Genes: SAMN06296008_101370 (A0A1W1Y4K7)
  N(6)-[(R)-dihydrolipoyl]-L-lysyl-[protein] + succinyl-CoA = N(6)-[(R)-S(8)-succinyldihydrolipoyl]-L-lysyl-[protein] + CoA [RHEA:15213]

Pathway: L-lysine degradation via saccharopine pathway (amino-acid degradation) in Polynucleobacter kasalickyi.
